A KEGG organism pathway
Organism: Actinacidiphila glaucinigra (Prokaryotes > Bacteria > Actinomycetota > Actinacidiphila)
Projected from a reference pathway through KEGG orthologs, so not all of it need apply to this organism.

Reactions
  Dimethylallyl diphosphate + Isopentenyl diphosphate <=> Diphosphate + Geranyl diphosphate (R01658, EC 2.5.1.1). Catalysed by geranylgeranyl diphosphate synthase, type I: OIE69_08880, OIE69_39920.
  Geranyl diphosphate + Isopentenyl diphosphate <=> Diphosphate + trans,trans-Farnesyl diphosphate (R02003, EC 2.5.1.10). Catalysed by geranylgeranyl diphosphate synthase, type I: OIE69_08880, OIE69_39920.
  trans,trans-Farnesyl diphosphate + Isopentenyl diphosphate <=> Diphosphate + Geranylgeranyl diphosphate (R02061, EC 2.5.1.29). Catalysed by geranylgeranyl diphosphate synthase, type I: OIE69_08880, OIE69_39920.
  O-Phospho-L-serine => N-[(2S)-2-Amino-2-carboxyethyl]-L-glutamate. O-Phospho-L-serine + L-Glutamate <=> N-[(2S)-2-Amino-2-carboxyethyl]-L-glutamate + Orthophosphate (R11705, EC 2.5.1.140). Catalysed by N-(2-amino-2-carboxyethyl)-L-glutamate synthase: sbnA (OIE69_37190).

The pathway described above: Biosynthesis of various other secondary metabolites - Actinacidiphila glaucinigra
KEGG pathway agla00997
Class: Metabolism > Biosynthesis of other secondary metabolites
